Pathway: Alanine, aspartate and glutamate metabolism - Burkholderia savannae
KEGG pathway bsav00250
Organism: Burkholderia savannae (Prokaryotes > Bacteria > Betaproteobacteria > Burkholderia)
Genes are placed on KEGG's reference pathway by orthology. The organism may not use every step.
Class: Metabolism > Amino acid metabolism

## GABA (gamma-Aminobutyrate) shunt (module M00027, partly present)
1. L-Glutamate => 4-Aminobutanoate. Reaction R00261. No gene is listed for this step.
2. 4-Aminobutanoate <=> Succinate semialdehyde. 4-Aminobutanoate + 2-Oxoglutarate <=> Succinate semialdehyde + L-Glutamate (R01648, EC 2.6.1.19). Catalysed by 4-aminobutyrate aminotransferase: WS86_20195.
3. Succinate semialdehyde => Succinate. Succinate semialdehyde + NAD+ + H2O <=> Succinate + NADH + H+ (R00713, EC 1.2.1.16). Catalysed by succinate-semialdehyde dehydrogenase / glutarate-semialdehyde dehydrogenase: gabD (WS86_20190), gabD (WS86_31055). Alternatively: Succinate semialdehyde + NADP+ + H2O <=> Succinate + NADPH + H+ (R00714, EC 1.2.1.16, 1.2.1.79). Catalysed by succinate-semialdehyde dehydrogenase / glutarate-semialdehyde dehydrogenase: gabD.

## Further reactions
* L-Glutamate <=> Ammonia + 2-Oxoglutarate. L-Glutamate + NAD+ + H2O <=> 2-Oxoglutarate + Ammonia + NADH + H+ (R00243, EC 1.4.1.3). Catalysed by glutamate dehydrogenase (NAD(P)+): WS86_03620.
* L-Glutamate <=> Ammonia + 2-Oxoglutarate. L-Glutamate + NADP+ + H2O <=> 2-Oxoglutarate + Ammonia + NADPH + H+ (R00248, EC 1.4.1.13, 1.4.1.3). Catalysed by glutamate dehydrogenase (NAD(P)+): WS86_03620; glutamate synthase (NADPH) large chain: WS86_02365; glutamate synthase (NADPH) small chain: gltD (WS86_02370).
* L-Glutamine + 2-Oxoglutarate => L-Glutamate. 2 L-Glutamate + NADP+ <=> L-Glutamine + 2-Oxoglutarate + NADPH + H+ (R00114, EC 1.4.1.13). Catalysed by glutamate synthase (NADPH) large chain: WS86_02365; glutamate synthase (NADPH) small chain: gltD.
* L-Glutamate => L-Glutamine. ATP + L-Glutamate + Ammonia <=> ADP + Orthophosphate + L-Glutamine (R00253, EC 6.3.1.2). Catalysed by glutamine synthetase: WS86_20990, WS86_29725, WS86_06835, glnA (WS86_06970).
* L-Glutamine => Ammonia + L-Glutamate. L-Glutamine + H2O <=> L-Glutamate + Ammonia (R00256, EC 3.5.1.2, 6.3.5.5). Catalysed by glutaminase: WS86_21775; carbamoyl-phosphate synthase large subunit: carB (WS86_11925); carbamoyl-phosphate synthase small subunit: WS86_11935.
* L-Glutamine => Carbamoyl phosphate. 2 ATP + L-Glutamine + HCO3- + H2O <=> 2 ADP + Orthophosphate + L-Glutamate + Carbamoyl phosphate (R00575, EC 6.3.5.5). Catalysed by carbamoyl-phosphate synthase large subunit: carB; carbamoyl-phosphate synthase small subunit: WS86_11935.
* L-Glutamine => D-Glucosamine 6-phosphate. L-Glutamine + D-Fructose 6-phosphate <=> L-Glutamate + D-Glucosamine 6-phosphate (R00768, EC 2.6.1.16). Catalysed by glutamine---fructose-6-phosphate transaminase (isomerizing): WS86_16380, WS86_17515, WS86_29240.
* L-Glutamine => 5-Phosphoribosylamine. 5-Phosphoribosylamine + Diphosphate + L-Glutamate <=> L-Glutamine + 5-Phospho-alpha-D-ribose 1-diphosphate + H2O (R01072, EC 2.4.2.14). Catalysed by amidophosphoribosyltransferase: WS86_27360.
* (S)-1-Pyrroline-5-carboxylate <=> L-Glutamate. (S)-1-Pyrroline-5-carboxylate + NAD+ + 2 H2O <=> L-Glutamate + NADH + H+ (R00707, EC 1.2.1.88). Catalysed by RHH-type transcriptional regulator, proline utilization regulon repressor / proline dehydrogenase / delta 1-pyrroline-5-carboxylate dehydrogenase: putA (WS86_01035).
* (S)-1-Pyrroline-5-carboxylate <=> L-Glutamate. (S)-1-Pyrroline-5-carboxylate + NADP+ + 2 H2O <=> L-Glutamate + NADPH + H+ (R00708, EC 1.2.1.88). Catalysed by RHH-type transcriptional regulator, proline utilization regulon repressor / proline dehydrogenase / delta 1-pyrroline-5-carboxylate dehydrogenase: putA.
* L-Alanine <=> Pyruvate. L-Alanine + 2-Oxoglutarate <=> Pyruvate + L-Glutamate (R00258, EC 2.6.1.2). Catalysed by alanine-synthesizing transaminase: WS86_08560.
* Pyruvate => L-Alanine. L-Alanine + NAD+ + H2O <=> Pyruvate + Ammonia + NADH + H+ (R00396, EC 1.4.1.1). Catalysed by alanine dehydrogenase: WS86_30810.
* L-Aspartate <=> Oxaloacetate. L-Aspartate + 2-Oxoglutarate <=> Oxaloacetate + L-Glutamate (R00355, EC 2.6.1.1). Catalysed by aspartate aminotransferase: WS86_03980.
* L-Aspartate => Oxaloacetate. L-Aspartate + H2O + Oxygen <=> Oxaloacetate + Ammonia + Hydrogen peroxide (R00357, EC 1.4.3.16). Catalysed by L-aspartate oxidase: WS86_14370.
* L-Asparagine => L-Aspartate. L-Asparagine + H2O <=> L-Aspartate + Ammonia (R00485, EC 3.5.1.1). Catalysed by L-asparaginase: WS86_08410; L-asparaginase / beta-aspartyl-peptidase: WS86_25715.
* L-Aspartate <=> L-Asparagine. ATP + L-Aspartate + L-Glutamine + H2O <=> AMP + Diphosphate + L-Asparagine + L-Glutamate (R00578, EC 6.3.5.4). Catalysed by asparagine synthase (glutamine-hydrolysing): WS86_21985, WS86_29755, WS86_09135.
* L-Aspartate => N6-(1,2-Dicarboxyethyl)-AMP. GTP + IMP + L-Aspartate <=> GDP + Orthophosphate + N6-(1,2-Dicarboxyethyl)-AMP (R01135, EC 6.3.4.4). Catalysed by adenylosuccinate synthase: WS86_08800.
* N6-(1,2-Dicarboxyethyl)-AMP => Fumarate. N6-(1,2-Dicarboxyethyl)-AMP <=> Fumarate + AMP (R01083, EC 4.3.2.2). Catalysed by adenylosuccinate lyase: WS86_03605.
* L-Aspartate => N-Carbamoyl-L-aspartate. Carbamoyl phosphate + L-Aspartate <=> Orthophosphate + N-Carbamoyl-L-aspartate (R01397, EC 2.1.3.2). Catalysed by aspartate carbamoyltransferase catalytic subunit: WS86_24910, pyrB (WS86_04810).
* L-Aspartate => N-(L-Arginino)succinate. ATP + L-Citrulline + L-Aspartate <=> AMP + Diphosphate + N-(L-Arginino)succinate (R01954, EC 6.3.4.5). Catalysed by argininosuccinate synthase: WS86_17590.
* N-(L-Arginino)succinate => Fumarate. N-(L-Arginino)succinate <=> Fumarate + L-Arginine (R01086, EC 4.3.2.1). Catalysed by argininosuccinate lyase: WS86_13985, WS86_09120.
